# Drug metabolism - cytochrome P450 - Phocoena phocoena (harbor porpoise)
KEGG pathway pphc00982
Organism: Phocoena phocoena (harbor porpoise) (Eukaryotes > Animals > Mammals > Artiodactyla)
Derived from the reference map by orthology, which does not show that the pathway is active here.
Only part of this genome's gene assignments is listed here.
Class: Metabolism > Xenobiotics biodegradation and metabolism

## Reactions
- Morphine (BAN) => Morphine-3-glucuronide. Morphine + UDP-glucuronate <=> Morphine-3-glucuronide + UDP (R08262, EC 2.4.1.17). Catalysed by glucuronosyltransferase: 136123163, 136123166, 136123406, 136125829.
- Morphine (BAN) => Morphine-6-glucuronide. Morphine + UDP-glucuronate <=> Morphine-6-glucuronide + UDP (R08263, EC 2.4.1.17). Catalysed by glucuronosyltransferase: 136123163, 136123166, 136123406, 136125829.
- Codeine (USP) => Codeine-6-glucuronide. UDP-glucuronate + Codeine <=> UDP + Codeine-6-glucuronide (R08261, EC 2.4.1.17). Catalysed by glucuronosyltransferase: 136123163, 136123166, 136123406, 136125829.
- Aldophosphamide => 4-Glutathionyl cyclophosphamide. Aldophosphamide + Glutathione <=> 4-Glutathionyl cyclophosphamide + H2O (R08280, EC 2.5.1.18). Catalysed by prostaglandin-H2 D-isomerase / glutathione transferase: HPGDS (136123921); glutathione S-transferase kappa 1: GSTK1 (136128095); glutathione S-transferase P: GSTP1 (136127055), 136127056.
- Aldophosphamide => Alcophosphamide. Aldophosphamide + NADH + H+ <=> Alcophosphamide + NAD+ (R08281, EC 1.1.1.1). Catalysed by S-(hydroxymethyl)glutathione dehydrogenase / alcohol dehydrogenase: ADH5 (136123566), 136128022; alcohol dehydrogenase 4: ADH4 (136123785).
- Aldophosphamide => Carboxyphosphamide. Aldophosphamide + NAD+ + H2O <=> Carboxyphosphamide + NADH + H+ (R08282, EC 1.2.1.5). Catalysed by aldehyde dehydrogenase (NAD(P)+): 136127060, ALDH3B1 (136127650), ALDH3A1 (136139190).
- Aldophosphamide => Carboxyphosphamide. Aldophosphamide + NADP+ + H2O <=> Carboxyphosphamide + NADPH + H+ (R08283, EC 1.2.1.5). Catalysed by aldehyde dehydrogenase (NAD(P)+): 136127060, ALDH3B1, ALDH3A1.
- Lidocaine (JP19/USP/INN) => Monoethylglycinexylidide. Lidocaine <=> Monoethylglycinexylidide (R08293, EC 1.14.14.1). Catalysed by cytochrome P450 family 1 subfamily A2: 136117874.
- Lidocaine (JP19/USP/INN) => 3-Hydroxylidocaine. Lidocaine + NADPH + Oxygen + H+ <=> 3-Hydroxylidocaine + NADP+ + H2O (R08294, EC 1.14.14.1). Catalysed by cytochrome P450 family 1 subfamily A2: 136117874.
- Felbamate (USPINN) => p-Hydroxyfelbamate. Felbamate + NADPH + H+ + Oxygen <=> p-Hydroxyfelbamate + NADP+ + H2O (R08303, EC 1.14.14.-). Catalysed by cytochrome P450 family 2 subfamily E1: CYP2E1 (136136360).
- Felbamate (USPINN) => 2-Hydroxyfelbamate. Felbamate + NADPH + H+ + Oxygen <=> 2-Hydroxyfelbamate + NADP+ + H2O (R08304, EC 1.14.14.-). Catalysed by cytochrome P450 family 2 subfamily E1: CYP2E1.
- 2-Phenyl-1,3-propanediol monocarbamate => 3-Carbamoyl-2-phenylpropionaldehyde. 2-Phenyl-1,3-propanediol monocarbamate + NAD+ <=> 3-Carbamoyl-2-phenylpropionaldehyde + NADH + H+ (R08306, EC 1.1.1.1). Catalysed by S-(hydroxymethyl)glutathione dehydrogenase / alcohol dehydrogenase: ADH5, 136128022; alcohol dehydrogenase 4: ADH4.
- 3-Carbamoyl-2-phenylpropionaldehyde => 3-Carbamoyl-2-phenylpropionic acid. 3-Carbamoyl-2-phenylpropionaldehyde + NAD+ + H2O <=> 3-Carbamoyl-2-phenylpropionic acid + NADH + H+ (R08307, EC 1.2.1.5). Catalysed by aldehyde dehydrogenase (NAD(P)+): 136127060, ALDH3B1, ALDH3A1.
- 4-Hydroxy-5-phenyltetrahydro-1,3-oxazin-2-one => 5-Phenyl-1,3-oxazinane-2,4-dione. 4-Hydroxy-5-phenyltetrahydro-1,3-oxazin-2-one + NAD+ <=> 5-Phenyl-1,3-oxazinane-2,4-dione + NADH + H+ (R08310, EC 1.1.1.1). Catalysed by S-(hydroxymethyl)glutathione dehydrogenase / alcohol dehydrogenase: ADH5, 136128022; alcohol dehydrogenase 4: ADH4.
- Didemethylcitalopram => Citalopram aldehyde. Didemethylcitalopram + H2O + Oxygen <=> Citalopram aldehyde + Ammonia + Hydrogen peroxide (R08348, EC 1.4.3.4). Catalysed by monoamine oxidase: MAOA (136142595), MAOB (136142809).
- Citalopram aldehyde => Citalopram propionic acid. Citalopram aldehyde + H2O + Oxygen <=> Citalopram propionic acid + Hydrogen peroxide (R08349, EC 1.2.3.1). Catalysed by aldehyde oxidase: AOX1 (136125499).
- Demethylcitalopram => Citalopram aldehyde. Demethylcitalopram + Oxygen + H2O <=> Citalopram aldehyde + Methylamine + Hydrogen peroxide (R08347, EC 1.4.3.4). Catalysed by monoamine oxidase: MAOA, MAOB.
- Citalopram (USP/INN) => Citalopram aldehyde. Citalopram + Oxygen + H2O <=> Citalopram aldehyde + Dimethylamine + Hydrogen peroxide (R08346, EC 1.4.3.4). Catalysed by monoamine oxidase: MAOA, MAOB.
